Organism: Citrus clementina
Source: MapMan bin assignment (PLAZA 5.0)

Genes assigned to this bin (11):
Ciclev10003688m.g, Ciclev10022534m.g, Ciclev10023824m.g, Ciclev10024223m.g, Ciclev10024275m.g, LOC18046790, LOC18046792, LOC18050346, LOC18050348, LOC18050671, LOC18052268

MapMan bin: Enzyme classification > EC_2 transferases > EC_2.8 transferase transferring sulfur-containing group
Identifier: 50.2.8
Parent bin: Enzyme classification > EC_2 transferases
